A KEGG organism pathway
Organism: Oceanicoccus sagamiensis (Prokaryotes > Bacteria > other Gammaproteobacteria > Oceanicoccus)
Genes are placed on KEGG's reference pathway by orthology. The organism may not use every step.

## Reaction sequence 1
1) GTP => (8S)-3',8-Cyclo-7,8-dihydroguanosine 5'-triphosphate. GTP + S-Adenosyl-L-methionine + Reduced acceptor <=> (8S)-3',8-Cyclo-7,8-dihydroguanosine 5'-triphosphate + 5'-Deoxyadenosine + L-Methionine + Acceptor (R09394, EC 4.1.99.22). Catalysed by GTP 3',8-cyclase: BST96_05590.
2) (8S)-3',8-Cyclo-7,8-dihydroguanosine 5'-triphosphate => Precursor Z. (8S)-3',8-Cyclo-7,8-dihydroguanosine 5'-triphosphate + H2O <=> Precursor Z + Diphosphate (R11372, EC 4.6.1.17). Catalysed by cyclic pyranopterin monophosphate synthase: BST96_19615.
3) Precursor Z => Molybdopterin. Precursor Z + 2 Thiocarboxy-[sulfur-carrier protein] <=> Molybdopterin + 2 Sulfur-carrier protein (R09395, EC 2.8.1.12). Catalysed by molybdopterin synthase catalytic subunit: BST96_19605.
4) Molybdopterin => Adenylated molybdopterin. ATP + Molybdopterin <=> Diphosphate + Adenylated molybdopterin (R09726, EC 2.7.7.75). Catalysed by molybdopterin adenylyltransferase: BST96_10425.
5) Adenylated molybdopterin => Molybdoenzyme molybdenum cofactor. Adenylated molybdopterin + Molybdate <=> Molybdoenzyme molybdenum cofactor + AMP + H2O (R09735, EC 2.10.1.1). Catalysed by molybdopterin molybdotransferase: BST96_10430.

## Reaction sequence 2 (genes listed for only part of it)
1) GTP => Formamidopyrimidine nucleoside triphosphate. GTP + H2O <=> Formamidopyrimidine nucleoside triphosphate (R00428, EC 3.5.4.16). Catalysed by GTP cyclohydrolase IA: BST96_11240, BST96_19635.
2) Formamidopyrimidine nucleoside triphosphate => 2,5-Diaminopyrimidine nucleoside triphosphate. Formamidopyrimidine nucleoside triphosphate + H2O <=> 2,5-Diaminopyrimidine nucleoside triphosphate + Formate (R05046, EC 3.5.4.16). Catalysed by GTP cyclohydrolase IA: BST96_11240, BST96_19635.
3) 2,5-Diaminopyrimidine nucleoside triphosphate <=> 2,5-Diamino-6-(5'-triphosphoryl-3',4'-trihydroxy-2'-oxopentyl)-amino-4-oxopyrimidine (R05048, EC 3.5.4.16). Catalysed by GTP cyclohydrolase IA: BST96_11240, BST96_19635.
4) 2,5-Diamino-6-(5'-triphosphoryl-3',4'-trihydroxy-2'-oxopentyl)-amino-4-oxopyrimidine => 7,8-Dihydroneopterin 3'-triphosphate. 7,8-Dihydroneopterin 3'-triphosphate + H2O <=> 2,5-Diamino-6-(5'-triphosphoryl-3',4'-trihydroxy-2'-oxopentyl)-amino-4-oxopyrimidine (R04639, EC 3.5.4.16). Catalysed by GTP cyclohydrolase IA: BST96_11240, BST96_19635.
5) 7,8-Dihydroneopterin 3'-triphosphate => 6-Carboxy-5,6,7,8-tetrahydropterin. 7,8-Dihydroneopterin 3'-triphosphate + H2O <=> 6-Carboxy-5,6,7,8-tetrahydropterin + Acetaldehyde + Triphosphate (R09959, EC 4.1.2.50). Catalysed by 6-pyruvoyltetrahydropterin/6-carboxytetrahydropterin synthase: BST96_14735, BST96_15940.
6) 6-Carboxy-5,6,7,8-tetrahydropterin => 7-Carboxy-7-carbaguanine. 6-Carboxy-5,6,7,8-tetrahydropterin <=> 7-Carboxy-7-carbaguanine + Ammonia (R10002, EC 4.3.99.3). Catalysed by 7-carboxy-7-deazaguanine synthase: BST96_13780.
7) 7-Carboxy-7-carbaguanine => 7-Cyano-7-carbaguanine. Reaction R09978. No gene is listed for this step.
8) 7-Cyano-7-carbaguanine => 7-Aminomethyl-7-carbaguanine. 7-Aminomethyl-7-carbaguanine + 2 NADP+ <=> 7-Cyano-7-carbaguanine + 2 NADPH + 2 H+ (R07605, EC 1.7.1.13). Catalysed by 7-cyano-7-deazaguanine reductase: BST96_18330.

## Further reactions
- 7,8-Dihydroneopterin => 6-(Hydroxymethyl)-7,8-dihydropterin. 7,8-Dihydroneopterin <=> Glycolaldehyde + 6-(Hydroxymethyl)-7,8-dihydropterin (R03504, EC 4.1.2.25). Catalysed by 7,8-dihydroneopterin aldolase/epimerase/oxygenase: BST96_09265.
- 6-(Hydroxymethyl)-7,8-dihydropterin => 6-Hydroxymethyl-7,8-dihydropterin diphosphate. ATP + 6-(Hydroxymethyl)-7,8-dihydropterin <=> AMP + 6-Hydroxymethyl-7,8-dihydropterin diphosphate (R03503, EC 2.7.6.3). Catalysed by 2-amino-4-hydroxy-6-hydroxymethyldihydropteridine diphosphokinase: BST96_04790, BST96_09270.
- Dihydropteroate => Dihydrofolate. ATP + Dihydropteroate + L-Glutamate <=> ADP + Orthophosphate + Dihydrofolate (R02237, EC 6.3.2.12, 6.3.2.17). Catalysed by dihydrofolate synthase / folylpolyglutamate synthase: BST96_18585.
- GTP => 2,5-Diamino-6-(5-phospho-D-ribosylamino)pyrimidin-4(3H)-one. GTP + 4 H2O <=> Formate + 2,5-Diamino-6-(5-phospho-D-ribosylamino)pyrimidin-4(3H)-one + 2 Orthophosphate (R00425, EC 3.5.4.25). Catalysed by GTP cyclohydrolase II: BST96_09975.
- 7,8-Dihydroneopterin 3'-triphosphate => 6-Pyruvoyltetrahydropterin. 7,8-Dihydroneopterin 3'-triphosphate <=> 6-Pyruvoyltetrahydropterin + Triphosphate (R04286, EC 4.2.3.12). Catalysed by 6-pyruvoyltetrahydropterin/6-carboxytetrahydropterin synthase: BST96_14735, BST96_15940.
- 7,8-Dihydroneopterin => 7,8-Dihydroxanthopterin. 7,8-Dihydroneopterin + Oxygen <=> 7,8-Dihydroxanthopterin + Formate + Glycolaldehyde (R11037, EC 1.13.11.81). Catalysed by 7,8-dihydroneopterin aldolase/epimerase/oxygenase: BST96_09265.
- 7,8-Dihydroneopterin <=> 7,8-Dihydromonapterin (R11073, EC 5.1.99.8). Catalysed by 7,8-dihydroneopterin aldolase/epimerase/oxygenase: BST96_09265.
- Tetrahydrofolate <=> THF-L-glutamate. ATP + Tetrahydrofolate + L-Glutamate <=> ADP + Orthophosphate + THF-L-glutamate (R00942, EC 6.3.2.17). Catalysed by dihydrofolate synthase / folylpolyglutamate synthase: BST96_18585.
- 4a-Hydroxytetrahydrobiopterin => Dihydrobiopterin. 4a-Hydroxytetrahydrobiopterin <=> Dihydrobiopterin + H2O (R04734, EC 4.2.1.96). Catalysed by 4a-hydroxytetrahydrobiopterin dehydratase: BST96_16235.
- 7,8-Dihydrobiopterin => Tetrahydrobiopterin. Tetrahydrobiopterin + NADP+ <=> 7,8-Dihydrobiopterin + NADPH + H+ (R11765, EC 1.5.1.33). Catalysed by pteridine reductase: BST96_09275.
- Molybdoenzyme molybdenum cofactor => Cytidylyl molybdenum cofactor. Molybdoenzyme molybdenum cofactor + CTP <=> Cytidylyl molybdenum cofactor + Diphosphate (R11582, EC 2.7.7.76). Catalysed by molybdenum cofactor cytidylyltransferase: BST96_17470.
- Chorismate => 4-Amino-4-deoxychorismate. Chorismate + L-Glutamine <=> 4-Amino-4-deoxychorismate + L-Glutamate (R01716, EC 2.6.1.85). Catalysed by para-aminobenzoate synthetase component I: BST96_19470.
- 4-Amino-4-deoxychorismate => 4-Aminobenzoate. 4-Amino-4-deoxychorismate <=> 4-Aminobenzoate + Pyruvate (R05553, EC 4.1.3.38). Catalysed by 4-amino-4-deoxychorismate lyase: BST96_16340.
- Biopterin => Tetrahydrobiopterin. Tetrahydrobiopterin + 2 NADP+ <=> Biopterin + 2 NADPH + 2 H+ (R01812, EC 1.5.1.33). Catalysed by pteridine reductase: BST96_09275.
- Biopterin => 7,8-Dihydrobiopterin. 7,8-Dihydrobiopterin + NADP+ <=> Biopterin + NADPH + H+ (R12644, EC 1.5.1.33). Catalysed by pteridine reductase: BST96_09275.
- THF-polyglutamate <=> THF-polyglutamate. ATP + THF-polyglutamate(n) + L-Glutamate <=> ADP + Orthophosphate + THF-polyglutamate(n+1) (R04241, EC 6.3.2.17). Catalysed by dihydrofolate synthase / folylpolyglutamate synthase: BST96_18585.

This pathway is Folate biosynthesis - Oceanicoccus sagamiensis.
KEGG pathway osg00790
Class: Metabolism > Metabolism of cofactors and vitamins

## Modules complete in this genome
- Molybdenum cofactor biosynthesis, GTP => molybdenum cofactor (M00880)
